Lipoprotein biosynthesis (signal peptide cleavage) in Anoxybacteroides tepidamans

Class: Protein modification. Proteins placed by automatic annotation (unreviewed entries).

Other members. Genes: lspA (HNQ34_000849, A0A7W8MTT0)
